Pathway: Cysteine and methionine metabolism - Podospora pseudopauciseta
KEGG pathway ppsp00270
Organism: Podospora pseudopauciseta (Eukaryotes > Fungi > Ascomycetes > Sordariomycetes)
Genes are placed on KEGG's reference pathway by orthology. The organism may not use every step.
Only part of this genome's gene assignments is listed here.
Class: Metabolism > Amino acid metabolism

Cysteine and methionine are sulfur-containing amino acids. Cysteine is synthesized from serine through different pathways in different organism groups. In bacteria and plants, cysteine is converted from serine (via acetylserine) by transfer of hydrogen sulfide. In animals, methionine-derived homocysteine is used as sulfur source and its condensation product with serine (cystathionine) is converted to cysteine. Cysteine is metabolized to pyruvate in multiple routes. Methionine is an essential amino acid, which animals cannot synthesize. In bacteria and plants, methionine is synthesized from aspartate. S-Adenosylmethionine (SAM), synthesized from methionine and ATP, is a methyl group donor in many important transfer reactions including DNA methylation for regulation of gene expression. SAM may also be used to regenerate methionine in the methionine salvage pathway.

Methionine salvage pathway (module M00034, complete in this genome)
1. L-Methionine => S-Adenosyl-L-methionine. Orthophosphate + Diphosphate + S-Adenosyl-L-methionine <=> ATP + L-Methionine + H2O (R00177, EC 2.5.1.6). Catalysed by S-adenosylmethionine synthetase: SAM2 (QC763_116760).
2. S-Adenosyl-L-methionine => S-Adenosylmethioninamine. S-Adenosyl-L-methionine + H+ <=> S-Adenosylmethioninamine + CO2 (R00178, EC 4.1.1.50). Catalysed by S-adenosylmethionine decarboxylase: SPE2 (QC763_207750).
3. S-Adenosylmethioninamine => 5'-Methylthioadenosine. S-Adenosylmethioninamine + Putrescine <=> 5'-Methylthioadenosine + Spermidine (R01920, EC 2.5.1.16). Catalysed by spermidine synthase: SPE3 (QC763_210250).
4. 5'-Methylthioadenosine => 5-Methylthio-D-ribose. Reaction R01401.
5. 5-Methylthio-D-ribose => S-Methyl-5-thio-D-ribose 1-phosphate. Reaction R04143.
Alternative to steps 4-5: 5'-Methylthioadenosine => S-Methyl-5-thio-D-ribose 1-phosphate. 5'-Methylthioadenosine + Orthophosphate <=> Adenine + S-Methyl-5-thio-D-ribose 1-phosphate (R01402, EC 2.4.2.28). Catalysed by 5'-methylthioadenosine phosphorylase: MEU1 (QC763_406660).
6. S-Methyl-5-thio-D-ribose 1-phosphate <=> S-Methyl-5-thio-D-ribulose 1-phosphate (R04420, EC 5.3.1.23). Catalysed by methylthioribose-1-phosphate isomerase: MRI1 (QC763_504460).
7. S-Methyl-5-thio-D-ribulose 1-phosphate => 2,3-Diketo-5-methylthiopentyl-1-phosphate. S-Methyl-5-thio-D-ribulose 1-phosphate <=> 2,3-Diketo-5-methylthiopentyl-1-phosphate + H2O (R07392, EC 4.2.1.109). Catalysed by methylthioribulose-1-phosphate dehydratase: MDE1 (QC763_107680).
8. 2,3-Diketo-5-methylthiopentyl-1-phosphate => 2-Hydroxy-3-keto-5-methylthiopentenyl-1-phosphate. Reaction R07393.
9. 2-Hydroxy-3-keto-5-methylthiopentenyl-1-phosphate => 1,2-Dihydroxy-5-(methylthio)pent-1-en-3-one. Reaction R07394.
Alternative to steps 8-9: 2,3-Diketo-5-methylthiopentyl-1-phosphate => 1,2-Dihydroxy-5-(methylthio)pent-1-en-3-one. 2,3-Diketo-5-methylthiopentyl-1-phosphate + H2O <=> 1,2-Dihydroxy-5-(methylthio)pent-1-en-3-one + Orthophosphate (R07395, EC 3.1.3.77). Catalysed by enolase-phosphatase E1: UTR4 (QC763_708840).
10. 1,2-Dihydroxy-5-(methylthio)pent-1-en-3-one => 4-Methylthio-2-oxobutanoic acid. 1,2-Dihydroxy-5-(methylthio)pent-1-en-3-one + Oxygen <=> 4-Methylthio-2-oxobutanoic acid + Formate (R07364, EC 1.13.11.54). Catalysed by 1,2-dihydroxy-3-keto-5-methylthiopentene dioxygenase: ADI1_3 (QC763_708710).
11. 4-Methylthio-2-oxobutanoic acid => L-Methionine. Reaction R07396 or R12507.

Cysteine biosynthesis, homocysteine + serine => cysteine (module M00338, complete in this genome)
1. L-Serine + L-Homocysteine => L-Cystathionine. L-Serine + L-Homocysteine <=> L-Cystathionine + H2O (R01290, EC 4.2.1.22). Catalysed by cystathionine beta-synthase: CYS4 (QC763_703260).
2. L-Cystathionine <=> L-Cysteine. L-Cystathionine + H2O <=> L-Cysteine + Ammonia + 2-Oxobutanoate (R01001, EC 4.4.1.1). Catalysed by cystathionine gamma-lyase: CYS3_1 (QC763_110800).

Methionine biosynthesis, aspartate => homoserine => methionine (module M00017, partly present)
1. L-Aspartate => 4-Phospho-L-aspartate. Reaction R00480.
2. 4-Phospho-L-aspartate => L-Aspartate 4-semialdehyde. L-Aspartate 4-semialdehyde + Orthophosphate + NADP+ <=> 4-Phospho-L-aspartate + NADPH + H+ (R02291, EC 1.2.1.11). Catalysed by aspartate-semialdehyde dehydrogenase: HOM2 (QC763_114990).
3. L-Aspartate 4-semialdehyde <=> L-Homoserine. L-Homoserine + NAD+ <=> L-Aspartate 4-semialdehyde + NADH + H+ (R01773, EC 1.1.1.3). Catalysed by homoserine dehydrogenase: HOM6 (QC763_408260). Alternatively: L-Homoserine + NADP+ <=> L-Aspartate 4-semialdehyde + NADPH + H+ (R01775, EC 1.1.1.3). Catalysed by homoserine dehydrogenase: HOM6.
4. L-Homoserine <=> O-Succinyl-L-homoserine. Reaction R01777.
5. O-Succinyl-L-homoserine => L-Cystathionine. O-Succinyl-L-homoserine + L-Cysteine <=> L-Cystathionine + Succinate (R03260, EC 2.5.1.48). Catalysed by cystathionine gamma-synthase: QC763_106770, QC763_507270.
6. From the product of step 3: L-Homoserine => O-Phospho-L-homoserine. ATP + L-Homoserine <=> ADP + O-Phospho-L-homoserine (R01771, EC 2.7.1.39). Catalysed by homoserine kinase: THR1_1 (QC763_209670).
7. O-Phospho-L-homoserine => L-Cystathionine. Reaction R13363.
8. L-Cystathionine => L-Homocysteine. L-Cystathionine + H2O <=> L-Homocysteine + Ammonia + Pyruvate (R01286, EC 4.4.1.13). Catalysed by cysteine-S-conjugate beta-lyase: STR3 (QC763_601410).
9. L-Homocysteine => L-Methionine. 5-Methyltetrahydropteroyltri-L-glutamate + L-Homocysteine <=> Tetrahydropteroyltri-L-glutamate + L-Methionine (R04405, EC 2.1.1.14). Catalysed by 5-methyltetrahydropteroyltriglutamate--homocysteine methyltransferase: MET6 (QC763_708120).

Further reactions
S-Adenosyl-L-homocysteine => L-Homocysteine. S-Adenosyl-L-homocysteine + H2O <=> Adenosine + L-Homocysteine (R00192, EC 3.13.2.1). Catalysed by adenosylhomocysteinase: SAH1 (QC763_301860).
O-Acetyl-L-serine + Hydrogen sulfide => L-Cysteine. O-Acetyl-L-serine + Hydrogen sulfide <=> L-Cysteine + Acetate (R00897, EC 2.5.1.47). Catalysed by cysteine synthase: cys12 (QC763_111170), CYS17 (QC763_709830); O-acetylhomoserine/O-acetylserine sulfhydrylase: MET15 (QC763_306930).
1,2-Dihydroxy-5-(methylthio)pent-1-en-3-one => 3-(Methylthio)propanoate. 1,2-Dihydroxy-5-(methylthio)pent-1-en-3-one + Oxygen <=> 3-(Methylthio)propanoate + Formate + CO (R07363, EC 1.13.11.53). Catalysed by 1,2-dihydroxy-3-keto-5-methylthiopentene dioxygenase: ADI1_3.
L-Homocysteine => L-Methionine. S-Methyl-L-methionine + L-Homocysteine <=> 2 L-Methionine (R11063, EC 2.1.1.10). Catalysed by homocysteine S-methyltransferase: SAM4 (QC763_105620).
O-Acetyl-L-homoserine => L-Homocysteine. O-Acetyl-L-homoserine + Thiosulfate + Thioredoxin + H+ <=> L-Homocysteine + Sulfite + Thioredoxin disulfide + Acetate (R02026). Catalysed by cystathionine gamma-synthase: QC763_106770, QC763_507270.
O-Acetyl-L-homoserine => L-Cystathionine. O-Acetyl-L-homoserine + L-Cysteine <=> L-Cystathionine + Acetate (R03217, EC 2.5.1.48). Catalysed by cystathionine gamma-synthase: QC763_106770, QC763_507270.
O-Succinyl-L-homoserine => 2-Oxobutanoate. O-Succinyl-L-homoserine + H2O <=> 2-Oxobutanoate + Succinate + Ammonia (R00999, EC 2.5.1.48). Catalysed by cystathionine gamma-synthase: QC763_106770, QC763_507270.
(S)-2-Aminobutanoate => gamma-L-Glutamyl-L-2-aminobutyrate. ATP + L-Glutamate + (S)-2-Aminobutanoate <=> ADP + Orthophosphate + gamma-L-Glutamyl-L-2-aminobutyrate (R10993, EC 6.3.2.2). Catalysed by glutamate---cysteine ligase catalytic subunit: GSH1 (QC763_201580).
gamma-L-Glutamyl-L-2-aminobutyrate => Ophthalmate. ATP + gamma-L-Glutamyl-L-2-aminobutyrate + Glycine <=> ADP + Orthophosphate + Ophthalmate (R10994, EC 6.3.2.3). Catalysed by glutathione synthase: GSH2 (QC763_702180).
O-Succinyl-L-homoserine => L-Homocysteine. O-Succinyl-L-homoserine + Hydrogen sulfide <=> L-Homocysteine + Succinate (R01288, EC 2.5.1.48). Catalysed by cystathionine gamma-synthase: QC763_106770, QC763_507270.
L-Cysteine <=> Pyruvate. L-Cysteine + H2O <=> Hydrogen sulfide + Pyruvate + Ammonia (R00782, EC 4.4.1.1, 4.4.1.13). Catalysed by cystathionine gamma-lyase: CYS3_1; cysteine-S-conjugate beta-lyase: STR3.
3-Sulfino-L-alanine => 3-Sulfinylpyruvate. 3-Sulfino-L-alanine + 2-Oxoglutarate <=> 3-Sulfinylpyruvate + L-Glutamate (R02619, EC 2.6.1.1). Catalysed by aspartate aminotransferase, cytoplasmic: aat2 (QC763_301780); aspartate aminotransferase, mitochondrial: AAT1 (QC763_311290).
Mercaptopyruvate => 3-Mercaptolactate. 3-Mercaptolactate + NAD+ <=> Mercaptopyruvate + NADH + H+ (R03104, EC 1.1.1.27). Catalysed by L-lactate dehydrogenase: QC763_0063050.
L-Cysteine <=> Mercaptopyruvate. L-Cysteine + 2-Oxoglutarate <=> Mercaptopyruvate + Glutamate (R00896, EC 2.6.1.1). Catalysed by aspartate aminotransferase, cytoplasmic: aat2; aspartate aminotransferase, mitochondrial: AAT1.
L-Cysteate <=> 3-Sulfopyruvate. L-Cysteate + 2-Oxoglutarate <=> 3-Sulfopyruvate + L-Glutamate (R02433, EC 2.6.1.1). Catalysed by aspartate aminotransferase, cytoplasmic: aat2; aspartate aminotransferase, mitochondrial: AAT1.
L-Cystine => Thiocysteine. L-Cystine + H2O <=> Pyruvate + Ammonia + Thiocysteine (R02408, EC 4.4.1.1, 4.4.1.13). Catalysed by cystathionine gamma-lyase: CYS3_1; cysteine-S-conjugate beta-lyase: STR3.
L-Serine => Dehydroalanine. L-Serine <=> Dehydroalanine + H2O (R00590, EC 4.3.1.17). Catalysed by L-serine/L-threonine ammonia-lyase: CHA1 (QC763_205885).
O-Phospho-L-serine <=> 3-Phosphonooxypyruvate. O-Phospho-L-serine + 2-Oxoglutarate <=> 3-Phosphonooxypyruvate + L-Glutamate (R04173, EC 2.6.1.52). Catalysed by phosphoserine aminotransferase: SER1 (QC763_205580).
3-Phosphonooxypyruvate <=> 3-Phospho-D-glycerate. 3-Phospho-D-glycerate + NAD+ <=> 3-Phosphonooxypyruvate + NADH + H+ (R01513, EC 1.1.1.95). Catalysed by D-3-phosphoglycerate dehydrogenase / 2-oxoglutarate reductase: QC763_409430.
O-Phospho-L-serine => L-Cysteine. O-Phospho-L-serine + Hydrogen sulfide <=> L-Cysteine + Orthophosphate (R07274, EC 2.5.1.47). Catalysed by cysteine synthase: cys12, CYS17.
(2R)-3-Sulfolactate <=> 3-Sulfopyruvate. (2R)-3-Sulfolactate + NAD+ <=> 3-Sulfopyruvate + NADH + H+ (R07136, EC 1.1.1.37). Catalysed by malate dehydrogenase: QC763_710620.

Other genes on the map
ARO8_2 (QC763_109500): aromatic amino acid aminotransferase I / 2-aminoadipate transaminase [K00838; EC 2.6.1.57, 2.6.1.39, 2.6.1.27, 2.6.1.5]

Modules complete in this genome
Methionine salvage pathway (M00034)
Cysteine biosynthesis, homocysteine + serine => cysteine (M00338)
